Organism: Tarenaya hassleriana
Source: MapMan bin assignment (PLAZA 5.0)

Genes assigned to this bin (4):
THA.LOC104798372, THA.LOC104812803, THA.LOC104815486, THA.LOC104818826

MapMan bin: Multi-process regulation > RAM (Regulation of Ace2 and Morphogenesis) signalling > scaffold component (MO25)
Identifier: 27.12.4
Parent bin: Multi-process regulation > RAM (Regulation of Ace2 and Morphogenesis) signalling
